Organism: Rhodoferax antarcticus ANT.BR. Proteins placed by automatic annotation (unreviewed entries).

Member: phosphogluconate dehydratase (EC 4.2.1.12). Genes: edd (BLL52_2313, A0A1Q8YDK4)
  6-phospho-D-gluconate = 2-dehydro-3-deoxy-6-phospho-D-gluconate + H2O [RHEA:17277]

Pathway: Entner-Doudoroff pathway (carbohydrate metabolism) in Rhodoferax antarcticus ANT.BR.
